One subsystem of EMBL GEMs Streptomyces cinnamoneus ATCC 12686, a genome-scale metabolic model of Streptomyces cinnamoneus ATCC 12686: 3 reactions and 5 genes.
The model file names no subsystems; reactions are grouped by the subsystem or pathway that their identifiers have in BiGG, VMH, KEGG or MetaCyc, so a group may be only a fragment of its pathway.

1. Betaine-aldehyde dehydrogenase, EC 1.2.1.8
   Betaine aldehyde + H2O + NAD+ => Glycine betaine + 2 H+ + NADH  (cytosol)
   Genes: WP_071964279.1 or WP_071964488.1 or WP_071966690.1

2. L-cysteine, EC 4.2.1.22
   Hydrogen sulfide + L-Serine => L-Cysteine + H2O  (cytosol)
   Genes: WP_071964778.1

3. Glycine-cleavage complex, EC 1.4.4.2
   Glycine + H+ + Lipoylprotein => CO2 + S Aminomethyldihydrolipoylprotein  (cytosol)
   Genes: WP_079274141.1

Genes: WP_071964279.1, WP_071964488.1, WP_071966690.1, WP_071964778.1, WP_079274141.1

Subsystem: Glycine, serine and threonine metabolism